Organism: Mycoplasmopsis columboralis. Proteins placed by automatic annotation (unreviewed entries).

Sub-pathway: CoA from (R)-pantothenate
Step 1 of 5: pantothenate kinase (EC 2.7.1.33). Genes: NCTC10179_00564 (A0A449B729)
  (R)-pantothenate + ATP = (R)-4'-phosphopantothenate + ADP + H(+) [RHEA:16373]
Step 3 of 5: phosphopantothenoylcysteine decarboxylase (EC 4.1.1.36); phosphopantothenate--cysteine ligase (CTP) (EC 6.3.2.5). Genes: coaBC (NCTC10179_00565, A0A449B723)
  N-[(R)-4-phosphopantothenoyl]-L-cysteine + H(+) = (R)-4'-phosphopantetheine + CO2 [RHEA:16793]
  (R)-4'-phosphopantothenate + L-cysteine + CTP = N-[(R)-4-phosphopantothenoyl]-L-cysteine + CMP + diphosphate + H(+) [RHEA:19397]
Step 4 of 5: pantetheine-phosphate adenylyltransferase (EC 2.7.7.3). Genes: coaD_2 (NCTC10179_00595, A0A449B752)
  (R)-4'-phosphopantetheine + ATP + H(+) = 3'-dephospho-CoA + diphosphate [RHEA:19801]

Pathway: coenzyme A biosynthesis (cofactor biosynthesis) in Mycoplasmopsis columboralis.
